L-lysine biosynthesis via DAP pathway in Ureibacillus xyleni

Class: Amino-acid biosynthesis. Proteins placed by automatic annotation (unreviewed entries).

Sub-pathway: (S)-tetrahydrodipicolinate from L-aspartate
Step 1 of 4: aspartate kinase (EC 2.7.2.4). Genes: SAMN05880501_103130 (A0A285S687), SAMN05880501_10823 (A0A285T1B9)
  L-aspartate + ATP = 4-phospho-L-aspartate + ADP [RHEA:23776]
Step 2 of 4: aspartate-semialdehyde dehydrogenase (EC 1.2.1.11). Genes: asd (SAMN05880501_101647, A0A285RH17)
  L-aspartate 4-semialdehyde + phosphate + NADP(+) = 4-phospho-L-aspartate + NADPH + H(+) [RHEA:24284]
Step 3 of 4: 4-hydroxy-tetrahydrodipicolinate synthase (EC 4.3.3.7). Genes: dapA (SAMN05880501_101648, A0A285RLV0), dapA (SAMN05880501_102223, A0A285S3M4)
  L-aspartate 4-semialdehyde + pyruvate = (2S,4S)-4-hydroxy-2,3,4,5-tetrahydrodipicolinate + H2O + H(+) [RHEA:34171]
Step 4 of 4: 4-hydroxy-tetrahydrodipicolinate reductase (EC 1.17.1.8). Genes: dapB (SAMN05880501_11185, A0A285TCZ7)
  (S)-2,3,4,5-tetrahydrodipicolinate + NADP(+) + H2O = (2S,4S)-4-hydroxy-2,3,4,5-tetrahydrodipicolinate + NADPH + H(+) [RHEA:35331]
  (S)-2,3,4,5-tetrahydrodipicolinate + NAD(+) + H2O = (2S,4S)-4-hydroxy-2,3,4,5-tetrahydrodipicolinate + NADH + H(+) [RHEA:35323]

Sub-pathway: DL-2,6-diaminopimelate from (S)-tetrahydrodipicolinate
Step 1 of 1: diaminopimelate dehydrogenase (EC 1.4.1.16). Genes: SAMN05880501_10962 (A0A285TAR0)
  meso-2,6-diaminopimelate + NADP(+) + H2O = (S)-2-amino-6-oxoheptanedioate + NH4(+) + NADPH + H(+) [RHEA:13561]

Sub-pathway: LL-2,6-diaminopimelate from (S)-tetrahydrodipicolinate (acetylase route)
Step 1 of 3: tetrahydrodipicolinate N-acetyltransferase (EC 2.3.1.89). Genes: dapH (SAMN05880501_101413, A0A285RCU6)
  (S)-2,3,4,5-tetrahydrodipicolinate + acetyl-CoA + H2O = L-2-acetamido-6-oxoheptanedioate + CoA [RHEA:13085]
Step 3 of 3: N-acetyldiaminopimelate deacetylase (EC 3.5.1.47). Genes: SAMN05880501_101414 (A0A285RE34)
  N-acetyl-(2S,6S)-2,6-diaminopimelate + H2O = (2S,6S)-2,6-diaminopimelate + acetate [RHEA:20405]

Sub-pathway: DL-2,6-diaminopimelate from LL-2,6-diaminopimelate
Step 1 of 1: diaminopimelate epimerase (EC 5.1.1.7). Genes: dapF (SAMN05880501_11613, A0A285TMX0)
  (2S,6S)-2,6-diaminopimelate = meso-2,6-diaminopimelate [RHEA:15393]

Sub-pathway: L-lysine from DL-2,6-diaminopimelate
Step 1 of 1: diaminopimelate decarboxylase (EC 4.1.1.20). Genes: lysA (SAMN05880501_101773, A0A285RKB7)
  meso-2,6-diaminopimelate + H(+) = L-lysine + CO2 [RHEA:15101]
